Pathway: Arginine and proline metabolism - Candidatus Fukatsuia symbiotica
KEGG pathway fsm00330
Organism: Candidatus Fukatsuia symbiotica (Prokaryotes > Bacteria > Enterobacteria > Fukatsuia)
Derived from the reference map by orthology, which does not show that the pathway is active here.
Class: Metabolism > Amino acid metabolism

## Polyamine biosynthesis, arginine => agmatine => putrescine => spermidine (module M00133, partly present)
(1) L-Arginine => Agmatine. Reaction R00566. No gene is listed for this step.
(2) Agmatine => Putrescine. Reaction R01157. No gene is listed for this step.
(3) New starting compound: S-Adenosyl-L-methionine => S-Adenosylmethioninamine. S-Adenosyl-L-methionine + H+ <=> S-Adenosylmethioninamine + CO2 (R00178, EC 4.1.1.50). Catalysed by S-adenosylmethionine decarboxylase: CCS41_05175.
(4) S-Adenosylmethioninamine + Putrescine => Spermidine. S-Adenosylmethioninamine + Putrescine <=> 5'-Methylthioadenosine + Spermidine (R01920, EC 2.5.1.16). Catalysed by spermidine synthase: CCS41_05165.

## Further reactions
(S)-1-Pyrroline-5-carboxylate <=> L-Proline. L-Proline + NADP+ <=> (S)-1-Pyrroline-5-carboxylate + NADPH + H+ (R01251, EC 1.5.1.2). Catalysed by pyrroline-5-carboxylate reductase: CCS41_11215.
(S)-1-Pyrroline-5-carboxylate <=> L-Proline. L-Proline + NAD+ <=> (S)-1-Pyrroline-5-carboxylate + NADH + H+ (R01248, EC 1.5.1.2). Catalysed by pyrroline-5-carboxylate reductase: CCS41_11215.
Agmatine => N-Carbamoylputrescine. Agmatine + H2O <=> N-Carbamoylputrescine + Ammonia (R01416, EC 3.5.3.12). Catalysed by agmatine deiminase: CCS41_07640.
Putrescine => N-Acetylputrescine. Acetyl-CoA + Putrescine <=> CoA + N-Acetylputrescine (R01154, EC 2.3.1.57). Catalysed by diamine N-acetyltransferase: CCS41_00620.
L-1-Pyrroline-3-hydroxy-5-carboxylate => Hydroxyproline. Hydroxyproline + NAD+ <=> L-1-Pyrroline-3-hydroxy-5-carboxylate + NADH + H+ (R03291, EC 1.5.1.2). Catalysed by pyrroline-5-carboxylate reductase: CCS41_11215.
L-1-Pyrroline-3-hydroxy-5-carboxylate => Hydroxyproline. Hydroxyproline + NADP+ <=> L-1-Pyrroline-3-hydroxy-5-carboxylate + NADPH + H+ (R03293, EC 1.5.1.2). Catalysed by pyrroline-5-carboxylate reductase: CCS41_11215.
L-erythro-4-Hydroxyglutamate => (4R)-4-Hydroxy-2-oxoglutarate. L-erythro-4-Hydroxyglutamate + 2-Oxoglutarate <=> (4R)-4-Hydroxy-2-oxoglutarate + L-Glutamate (R05052, EC 2.6.1.1). Catalysed by aspartate aminotransferase: CCS41_09965.
